MapMan bin: "micro RNA, natural antisense etc;RNA > processing > degradation dicer;RNA > processing > ribonucleases"
Species: Chlamydomonas reinhardtii
Database: MapMan bin assignment (MapMan 3, JGI v5.5)
Parent bin: "micro RNA, natural antisense etc;RNA > processing > degradation dicer;RNA > processing

Genes assigned to this bin (1):
- CHLRE_16g684715v5 (uncharacterized protein)
